Riboflavin/FAD biosynthesis in Arcanobacterium haemolyticum DSM 20595

Genome GCF_000092365.1 (Actinomycetota); 1 of 12 orthologous groups present.

- RibF1, FAD synthase (COG0196; EC 2.7.7.2): ARCH_RS03190 (WP_013169859.1, 331 aa)
Not found in this genome: ribA (COG0807), gch3 (COG2429), ArfB (COG1402), RibD1 (COG0117), RibD2 (COG1985), RibB (COG0108), RibE (COG0054), RibC (COG0307), RibCA (COG1731), RifK (COG1339), RibL (COG0615)
